Metabolism of lipids

Organism: Mus musculus
Source: Reactome R-MMU-556833; GO: lipid metabolic process (GO:0006629)

Inferred computationally, by protein orthology, from the curated human pathway; names of forms and residue numbers follow that pathway's proteins.

Part of: Metabolism
Contains the pathways:
- Regulation of lipid metabolism by PPARalpha
- Metabolism of steroids
- Lipid particle organization
- Ketone body metabolism
- Phospholipid metabolism
- Wax and plasmalogen biosynthesis
- Biosynthesis of specialized proresolving mediators (SPMs)
- Sphingolipid metabolism
- Fatty acid metabolism
- Triglyceride metabolism

Genes (sub-pathways included) (630): A4galt, Aacs, Abcb11, Abcc1, Abcc3, Abcd1, Abcg2, Abhd3, Abhd4, Acaa1b, Acaa2, Acaca, Acad10, Acad11, Acadl, Acadm, Acads, Acadvl, Acat1, Acat2, Acbd5, Acbd6, Acbd7, Acer1, Acer2, Acer3, Acly, Acot1, Acot11, Acot12, Acot13, Acot2, Acot3, Acot4, Acot5, Acot7, Acot8, Acot9, Acox1, Acox2, Acox3, Acoxl, Acp6, Acsbg1, Acsbg2, Acsf2, Acsf3, Acsl1, Acsl3, Acsl4, Acsl5, Acsl6, Acss3, Agk, Agmo, Agpat1, Agpat2, Agpat3, Agpat4, Agpat5, Agps, Akr1b1, Akr1b10, Akr1b7, Akr1b8, Akr1c12, Akr1c13, Akr1c14, Akr1c18, Akr1c19, Akr1c20, Akr1c21, Akr1c6, Akr1cl, Akr1d1, Alb, Aldh3a2, Aldh3b1, Aldh3b2, Alox12, Alox12b, Alox15, Alox5, Alox5ap, Alox8, Aloxe3, Alpi, Amacr, Arf1, Arf3, Arsa, Arsb, Arsg, Arsi, Arsj, Arsk, Arv1, Asah1, Asah2, Awat1, Awat2, B3galnt1, B3galt4, B3gnt5, B4galnt1, B4galt5, B4galt6, Baat, Bdh1, Bdh2, Bmx, Carm1, Cbr1, Cbr4, Cdipt, Cds1, Cds2, Cept1, Cerk, Cers1, Cers2, Cers3, Cers4, Cers5, Cers6, Cga, Ch25h, Chat, Chd9, Chka, Chkb, Chpt1, Cidea, Cidec, Cpne1, Cpne3, Cpne6, Cpne7, Cpt1a, Cpt1b, Cpt2, Crat, Crebbp, Crls1, Crot, Csnk2a1, Csnk2a2, Csnk2b, Ctsa, Cyb5b, Cyp11a1, Cyp11b1, Cyp11b2, Cyp17a1, Cyp19a1, Cyp1a1, Cyp1a2, Cyp1b1, Cyp21a1, Cyp24a1, Cyp27a1, Cyp27b1, Cyp2c65, Cyp2c66, Cyp2d22, Cyp2e1, Cyp2j6, Cyp2r1, Cyp2u1, Cyp39a1, Cyp3a11, Cyp3a13, Cyp3a16, Cyp3a25, Cyp3a41a, Cyp3a44, Cyp3a57, Cyp3a59, Cyp46a1, Cyp4a10, Cyp4a12a, Cyp4a12b, Cyp4a14, Cyp4a29, Cyp4a30b, Cyp4a31, Cyp4a32, Cyp4b1, Cyp4f14, Cyp4f15, Cyp4f18, Cyp4f39, Cyp4f40, Cyp51, Cyp7a1, Cyp7b1, Cyp8b1, Dbi, Ddhd1, Ddhd2, Decr1, Decr2, Degs1, Degs2, Dgat1, Dgat2, Dgat2l6, Dhcr24, Dhcr7, Dhrs7b, Dpep1, Dpep2, Ebp, Echs1, Eci1, Eci2, Ehhadh, Elovl1, Elovl2, Elovl3, Elovl5, Elovl6, Elovl7, Enpp6, Enpp7, Ephx2, Etnk1, Etnk2, Etnppl, Fa2h, Faah, Fabp1, Fabp12, Fabp2, Fabp3, Fabp4, Fabp5, Fabp6, Fabp7, Fabp9, Fads1, Fads2, Far1, Far2, Fasn, Fdft1, Fdps, Fdx1, Fdx2, Fdxr, Fig4, Fitm1, Fitm2, Fut1, Fut2, Gal3st1, Galc, Gba1, Gba2, Gc, Gde1, Ggps1, Ggt1, Ggt5, Gk, Gk2, Gla, Glb1, Glb1l, Glb1l2, Glb1l3, Gm2a, Gnpat, Gpam, Gpat2, Gpat3, Gpat4, Gpd1, Gpd1l, Gpd2, Gpx1, Gpx2, Gpx4, Gstm4, Gykl1, Hacd1, Hacd2, Hacd3, Hacd4, Hacl1, Hadh, Hadha, Hadhb, Hao2, Hdac3, Helz2, Hexa, Hexb, Hilpda, Hmgcl, Hmgcll1, Hmgcr, Hmgcs1, Hmgcs2, Hpgd, Hpgds, Hsd11b1, Hsd11b2, Hsd17b1, Hsd17b11, Hsd17b12, Hsd17b13, Hsd17b14, Hsd17b2, Hsd17b3, Hsd17b4, Hsd17b7, Hsd17b8, Hsd3b1, Hsd3b2, Hsd3b3, Hsd3b4, Hsd3b5, Hsd3b6, Hsd3b7, Hsd3b9, Idi1, Idi2, Inpp4a, Inpp4b, Inpp5d, Inpp5e, Inpp5f, Inpp5j, Inpp5k, Inppl1, Kdsr, Kpnb1, Lbr, Lclat1, Lhb, Liph, Lipi, Lpcat1, Lpcat2, Lpcat3, Lpcat4, Lpgat1, Lpin1, Lpin2, Lpin3, Lss, Lta4h, Ltc4s, M6pr, Mapkapk2, Mboat1, Mboat2, Mboat7, Mbtps1, Mbtps2, Mcat, Mcee, Mecr, Med1, Mfsd2a, Mfsd2b, Mgll, Mid1ip1, Miga1, Miga2, Mlycd, Mmaa, Mmut, Mogat1, Mogat2, Morc2a, Msmo1, Mtm1, Mtmr1, Mtmr12, Mtmr14, Mtmr2, Mtmr3, Mtmr4, Mtmr6, Mtmr7, Mtmr9, Mvd, Mvk, Ncoa1, Ncoa2, Ncoa6, Ncor1, Ncor2, Ndufab1, Neu1, Neu2, Neu3, Neu4, Nr1h4, Nsdhl, Nudt19, Ocrl, Ormdl1, Ormdl2, Ormdl3, Osbp, Osbpl10, Osbpl1a, Osbpl2, Osbpl3, Osbpl5, Osbpl6, Osbpl7, Osbpl8, Osbpl9, Oxct1, Oxct2a, Oxct2b, Pcca, Pccb, Pctp, Pcyt1a, Pcyt1b, Pcyt2, Pecr, Pemt, Pgp, Phospho1, Phyh, Pi4k2a, Pi4k2b, Pi4ka, Pi4kb, Pias4, Pik3c2a, Pik3c2b, Pik3c2g, Pik3c3, Pik3ca, Pik3cb, Pik3cd, Pik3cg, Pik3r1, Pik3r2, Pik3r3, Pik3r4, Pik3r5, Pik3r6, Pikfyve, Pip4k2a, Pip4k2b, Pip4k2c, Pip4p1, Pip5k1a, Pip5k1b, Pip5k1c, Pitpnb, Pitpnm1, Pitpnm2, Pitpnm3, Pla1a, Pla2g10, Pla2g12a, Pla2g15, Pla2g1b, Pla2g2a, Pla2g2d, Pla2g2e, Pla2g2f, Pla2g3, Pla2g4a, Pla2g4b, Pla2g4c, Pla2g4d, Pla2g4e, Pla2g4f, Pla2g5, Pla2g6, Pla2r1, Plaat1, Plaat3, Plaat5, Plb1, Plbd1, Pld1, Pld2, Pld6, Plekha1, Plekha2, Plekha3, Plekha4, Plekha5, Plekha6, Plekha8, Plpp1, Plpp2, Plpp3, Plpp6, Pmvk, Pnpla2, Pnpla3, Pnpla5, Pnpla6, Pnpla8, Pomc, Pon1, Pon2, Pon3, Ppara, Ppard, Ppt1, Ppt2, Prkaa2, Prkab2, Prkag2, Psap, Ptdss1, Ptdss2, Pten, Ptgds, Ptges, Ptges2, Ptges3, Ptgis, Ptgs1, Ptgs2, Ptpn13, Rab14, Rab4a, Rab5a, Ran, Rufy1, Rxra, Sacm1l, Samd8, Sbf1, Sc5d, Scap, Scd1, Scp2, Selenoi, Serpina6, Sgms1, Sgms2, Sgpl1, Sgpp1, Sgpp2, Sin3a, Sin3b, Slc10a1, Slc10a2, Slc22a5, Slc25a17, Slc25a20, Slc27a2, Slc27a5, Slc44a1, Slc44a2, Slc44a3, Slc44a4, Slc44a5, Slc51a, Slc51b, Slco1a4, Slco1b2, Smarcd3, Smpd1, Smpd2, Smpd3, Smpd4, Sphk1, Sphk2, Spns2, Sptlc1, Sptlc2, Sptlc3, Sptssa, Sptssb, Sqle, Srd5a1, Srd5a2, Srd5a3, Srebf1, Srebf2, St3gal2, St3gal3, St3gal5, St6galnac5, St6galnac6, St8sia5, Star, Stard10, Stard3, Stard3nl, Stard4, Stard5, Stard6, Stard7, Sts, Sumf1, Sumf2, Sumo2, Synj1, Synj2, Tafazzin, Tbl1x, Tbl1xr1, Tbxas1, Tecr, Tecrl, Tgs1, Them4, Them5, Thrsp, Tm7sf2, Tmem86b, Tnfaip8, Tnfaip8l1, Tnfaip8l2, Tnfaip8l3, Tpte, Tspo, Tspoap1, Ube2i, Ugcg, Ugt8a, Vac14, Vdr